A KEGG organism pathway
Organism: Candidatus Hoaglandella endobia (Prokaryotes > Bacteria > Enterobacteria > Hoaglandella)
Genes are placed on KEGG's reference pathway by orthology. The organism may not use every step.

## Reaction sequence 1
Step 1: UDP-N-acetyl-alpha-D-glucosamine => UDP-3-O-(3-hydroxytetradecanoyl)-N-acetylglucosamine. (3R)-3-Hydroxytetradecanoyl-[acyl-carrier protein] + UDP-N-acetyl-alpha-D-glucosamine <=> Acyl-carrier protein + UDP-3-O-(3-hydroxytetradecanoyl)-N-acetylglucosamine (R04567, EC 2.3.1.129). Catalysed by UDP-N-acetylglucosamine acyltransferase: lpxA (TPER_HE00339).
Step 2: UDP-3-O-(3-hydroxytetradecanoyl)-N-acetylglucosamine => UDP-3-O-(3-hydroxytetradecanoyl)-D-glucosamine. UDP-3-O-(3-hydroxytetradecanoyl)-N-acetylglucosamine + H2O <=> UDP-3-O-(3-hydroxytetradecanoyl)-D-glucosamine + Acetate (R04587, EC 3.5.1.108). Catalysed by UDP-3-O-[3-hydroxymyristoyl] N-acetylglucosamine deacetylase: lpxC (TPER_HE00367).
Step 3: UDP-3-O-(3-hydroxytetradecanoyl)-D-glucosamine => UDP-2,3-bis(3-hydroxytetradecanoyl)glucosamine. UDP-3-O-(3-hydroxytetradecanoyl)-D-glucosamine + (3R)-3-Hydroxytetradecanoyl-[acyl-carrier protein] <=> UDP-2,3-bis(3-hydroxytetradecanoyl)glucosamine + Acyl-carrier protein (R04550, EC 2.3.1.191). Catalysed by UDP-3-O-[3-hydroxymyristoyl] glucosamine N-acyltransferase: lpxD (TPER_HE00341).
Step 4: UDP-2,3-bis(3-hydroxytetradecanoyl)glucosamine => Lipid X. UDP-2,3-bis(3-hydroxytetradecanoyl)glucosamine + H2O <=> UMP + Lipid X (R04549, EC 3.6.1.54). Catalysed by UDP-2,3-diacylglucosamine hydrolase: lpxH (TPER_HE00432).
Step 5: UDP-2,3-bis(3-hydroxytetradecanoyl)glucosamine + Lipid X => Lipid A disaccharide. UDP-2,3-bis(3-hydroxytetradecanoyl)glucosamine + Lipid X <=> UDP + Lipid A disaccharide (R04606, EC 2.4.1.182). Catalysed by lipid-A-disaccharide synthase: lpxB (TPER_HE00338).
Step 6: Lipid A disaccharide => 2,3,2'3'-Tetrakis(3-hydroxytetradecanoyl)-D-glucosaminyl-1,6-beta-D-glucosamine 1,4'-bisphosphate. ATP + Lipid A disaccharide <=> ADP + 2,3,2'3'-Tetrakis(3-hydroxytetradecanoyl)-D-glucosaminyl-1,6-beta-D-glucosamine 1,4'-bisphosphate (R04657, EC 2.7.1.130). Catalysed by tetraacyldisaccharide 4'-kinase: lpxK (TPER_HE00533).
Step 7: 2,3,2'3'-Tetrakis(3-hydroxytetradecanoyl)-D-glucosaminyl-1,6-beta-D-glucosamine 1,4'-bisphosphate => 3-Deoxy-D-manno-octulosonyl-lipid IV(A). 2,3,2'3'-Tetrakis(3-hydroxytetradecanoyl)-D-glucosaminyl-1,6-beta-D-glucosamine 1,4'-bisphosphate + CMP-3-deoxy-D-manno-octulosonate <=> 3-Deoxy-D-manno-octulosonyl-lipid IV(A) + CMP (R04658, EC 2.4.99.12). Catalysed by 3-deoxy-D-manno-octulosonic-acid transferase: waaA (TPER_HE00016).
Step 8: 3-Deoxy-D-manno-octulosonyl-lipid IV(A) => KDO2-lipid IVA. 3-Deoxy-D-manno-octulosonyl-lipid IV(A) + CMP-3-deoxy-D-manno-octulosonate <=> KDO2-lipid IVA + CMP (R05074, EC 2.4.99.13). Catalysed by 3-deoxy-D-manno-octulosonic-acid transferase: waaA.
Step 9: KDO2-lipid IVA => Lauroyl-KDO2-lipid IV(A). Dodecanoyl-[acyl-carrier protein] + KDO2-lipid IVA <=> Lauroyl-KDO2-lipid IV(A) + Acyl-carrier protein (R05146, EC 2.3.1.241). Catalysed by Kdo2-lipid IVA lauroyltransferase/acyltransferase: htrB (TPER_HE00196).
Step 10: Lauroyl-KDO2-lipid IV(A) => KDO2-lipid A. Tetradecanoyl-[acp] + Lauroyl-KDO2-lipid IV(A) <=> KDO2-lipid A + Acyl-carrier protein (R05075, EC 2.3.1.243). Catalysed by lauroyl-Kdo2-lipid IVA myristoyltransferase: msbB (TPER_HE00101).

## Further reactions
  (9Z)-Hexadec-9-enoyl-KDO2-lipid IV(A) => Palmitoleoyl-myristoyl-KDO2-lipid A. Tetradecanoyl-[acp] + (9Z)-Hexadec-9-enoyl-KDO2-lipid IV(A) <=> Palmitoleoyl-myristoyl-KDO2-lipid A + Acyl-carrier protein (R12197, EC 2.3.1.243). Catalysed by lauroyl-Kdo2-lipid IVA myristoyltransferase: msbB.
  D-Arabinose 5-phosphate => 3-Deoxy-D-manno-octulosonate 8-phosphate. 3-Deoxy-D-manno-octulosonate 8-phosphate + Orthophosphate <=> Phosphoenolpyruvate + D-Arabinose 5-phosphate + H2O (R03254, EC 2.5.1.55). Catalysed by 2-dehydro-3-deoxyphosphooctonate aldolase (KDO 8-P synthase): kdsA (TPER_HE00312).
  3-Deoxy-D-manno-octulosonate 8-phosphate => 3-Deoxy-D-manno-octulosonate. 3-Deoxy-D-manno-octulosonate 8-phosphate + H2O <=> 3-Deoxy-D-manno-octulosonate + Orthophosphate (R03350, EC 3.1.3.45). Catalysed by 3-deoxy-D-manno-octulosonate 8-phosphate phosphatase (KDO 8-P phosphatase): kdsC (TPER_HE00070).
  3-Deoxy-D-manno-octulosonate => CMP-3-deoxy-D-manno-octulosonate. CTP + 3-Deoxy-D-manno-octulosonate <=> Diphosphate + CMP-3-deoxy-D-manno-octulosonate (R03351, EC 2.7.7.38). Catalysed by 3-deoxy-manno-octulosonate cytidylyltransferase (CMP-KDO synthetase): kdsB (TPER_HE00535).
  Sedoheptulose 7-phosphate <=> D-glycero-beta-D-manno-Heptose 7-phosphate (R05645, EC 5.3.1.28). Catalysed by D-sedoheptulose 7-phosphate isomerase: gmhA (TPER_HE00002_II).
  D-glycero-beta-D-manno-Heptose 7-phosphate => D-glycero-beta-D-manno-Heptose 1,7-bisphosphate. ATP + D-glycero-beta-D-manno-Heptose 7-phosphate <=> ADP + D-glycero-beta-D-manno-Heptose 1,7-bisphosphate (R05646, EC 2.7.1.167). Catalysed by D-beta-D-heptose 7-phosphate kinase / D-beta-D-heptose 1-phosphate adenosyltransferase: hldE (TPER_HE00211).
  D-glycero-beta-D-manno-Heptose 1-phosphate => ADP-D-glycero-beta-D-manno-heptose. ATP + D-glycero-beta-D-manno-Heptose 1-phosphate <=> Diphosphate + ADP-D-glycero-beta-D-manno-heptose (R05644, EC 2.7.7.70). Catalysed by D-beta-D-heptose 7-phosphate kinase / D-beta-D-heptose 1-phosphate adenosyltransferase: hldE.
  ADP-D-glycero-beta-D-manno-heptose <=> ADP-L-glycero-beta-D-manno-heptose (R05176, EC 5.1.3.20). Catalysed by ADP-L-glycero-D-manno-heptose 6-epimerase: hldD (TPER_HE00218).
  Sedoheptulose 7-phosphate <=> D-glycero-alpha-D-manno-Heptose 7-phosphate (R09769, EC 5.3.1.28). Catalysed by D-sedoheptulose 7-phosphate isomerase: gmhA.
  Octadecanoyl-[acyl-carrier protein] + H. pylori KDO2-lipid IVA <=> Stearoyl-KDO2-lipid IVA + Acyl-carrier protein (R12193, EC 2.3.1.-). Catalysed by Kdo2-lipid IVA lauroyltransferase/acyltransferase: htrB.
  D-Arabinose 5-phosphate <=> D-Ribulose 5-phosphate (R01530, EC 5.3.1.13). Catalysed by arabinose-5-phosphate isomerase: kdsD (TPER_HE00071).
  3-Deoxy-D-manno-octulosonyl-lipid IV(A) + CMP-3-deoxy-D-manno-octulosonate <=> Di[3-deoxy-D-manno-octulosonyl]-lipid IV(A) + CMP (R06285, EC 2.4.99.13). Catalysed by 3-deoxy-D-manno-octulosonic-acid transferase: waaA.

## Other genes on the map
  rfaC (TPER_HE00220): Lipopolysaccharide heptosyltransferase 1 [K02841; EC 2.4.99.23]
  rfaF (TPER_HE00219): ADP-heptose--LPS heptosyltransferase 2 [K02843; EC 2.4.99.24]

This pathway is Lipopolysaccharide biosynthesis - Candidatus Hoaglandella endobia.
KEGG pathway hed00540
Class: Metabolism > Glycan biosynthesis and metabolism

## Modules complete in this genome
  KDO2-lipid A biosynthesis, Raetz pathway, LpxL-LpxM type (M00060)
